AGORA2 Klebsiella pneumoniae ERR2221297: Transport, periplasmatic (part 1 of 2)
Organism: Klebsiella pneumoniae ERR2221297
444 reactions.
Reactions are grouped by the subsystem they have in other AGORA2 strains.

1. (S)-propane-1,2-diol diffusion extracellular to periplasm (12PPD_Stex)
   (S)-propane-1,2-diol [extracellular] <=> (S)-propane-1,2-diol [periplasm]

2. S-Propane-1,2-diol facilitated transport, periplasmatic (12PPDtpp)
   (S)-propane-1,2-diol [periplasm] <=> (S)-propane-1,2-diol [cytoplasm]

3. Propane-1,3-diol diffusion extracellular to periplasm (13PPDtex)
   Propane-1,3-diol [extracellular] <=> Propane-1,3-diol [periplasm]

4. 1,3-propanediol transporter via diffusion, periplasmatic (13PPDtpp)
   Propane-1,3-diol [periplasm] <=> Propane-1,3-diol [cytoplasm]

5. 1,5-Diaminopentane diffusion extracellular to periplasm (15DAPtex)
   1,5-Diaminopentane [extracellular] <=> 1,5-Diaminopentane [periplasm]

6. Lysine/Cadaverine antiporter, periplasmatic (CADVtpp)
   1,5-Diaminopentane [cytoplasm] + proton [periplasm] + L-lysine [periplasm] <=> 1,5-Diaminopentane [periplasm] + proton [cytoplasm] + L-lysine [cytoplasm]

7. L-lysine reversible transport via proton symport, periplasmatic (LYSt2rpp)
   proton [periplasm] + L-lysine [periplasm] <=> proton [cytoplasm] + L-lysine [cytoplasm]

8. L-lysine transport out via proton antiport (cytoplasm to extracellular), periplasmatic (LYSt3pp)
   proton [periplasm] + L-lysine [cytoplasm] => proton [cytoplasm] + L-lysine [periplasm]

9. L-lysine diffusion extracellular to periplasm (LYS_Ltex)
   L-lysine [extracellular] <=> L-lysine [periplasm]

10. L-lysine transport via ABC system, periplasmatic (LYSabcpp), EC 3.6.3.21
   ATP [cytoplasm] + Water [cytoplasm] + L-lysine [periplasm] => ADP [cytoplasm] + proton [cytoplasm] + L-lysine [cytoplasm] + hydrogenphosphate [cytoplasm]

11. 1,5-Diaminopentane (cadaverine) export, periplasmatic (15DAPtpp)
   1,5-Diaminopentane [cytoplasm] => 1,5-Diaminopentane [periplasm]

12. meso-2,6-Diaminoheptanedioate diffusion extracellular to periplasm (26DAP_Mtex)
   meso-2,6-Diaminoheptanedioate [extracellular] <=> meso-2,6-Diaminoheptanedioate [periplasm]

13. meso-2,6-Diaminoheptanedioate transport via proton symport, reversible, periplasmatic (26DAPt2rpp)
   meso-2,6-Diaminoheptanedioate [periplasm] + proton [periplasm] <=> meso-2,6-Diaminoheptanedioate [cytoplasm] + proton [cytoplasm]

14. 2-Dehydro-3-deoxy-D-gluconate diffusion extracellular to periplasm (2DDGLCNtex)
   2-Dehydro-3-deoxy-D-gluconate [extracellular] <=> 2-Dehydro-3-deoxy-D-gluconate [periplasm]

15. 2-dehydro-3-deoxy-D-gluconate transport via proton symport, reversible, periplasmatic (DDGLCNt2rpp)
   2-Dehydro-3-deoxy-D-gluconate [periplasm] + proton [periplasm] <=> 2-Dehydro-3-deoxy-D-gluconate [cytoplasm] + proton [cytoplasm]

16. 2-Hydroxyphenylacetate diffusion extracellular to periplasm (2HYOXPLACtex)
   2-Hydroxyphenylacetate [extracellular] <=> 2-Hydroxyphenylacetate [periplasm]

17. 2-Hydroxyphenylacetate transport in via proton symport reversible, periplasmatic (2HYOXPLACt2rpp)
   2-Hydroxyphenylacetate [periplasm] + proton [periplasm] <=> 2-Hydroxyphenylacetate [cytoplasm] + proton [cytoplasm]

18. (3,4-dihydroxyphenyl)acetate diffusion extracellular to periplasm (34DHPHAtex)
   (3,4-dihydroxyphenyl)acetate [extracellular] <=> (3,4-dihydroxyphenyl)acetate [periplasm]

19. (3,4-dihydroxyphenyl)acetate transport in via proton symport reversible, periplasmatic (34DHPHAt2rpp)
   (3,4-dihydroxyphenyl)acetate [periplasm] + proton [periplasm] <=> (3,4-dihydroxyphenyl)acetate [cytoplasm] + proton [cytoplasm]

20. 3-Hydroxyphenylacetate diffusion extracellular to periplasm (3HPHACtex)
   3-Hydroxyphenylacetate [extracellular] <=> 3-Hydroxyphenylacetate [periplasm]

21. 3-Hydroxyphenylacetate transport in via proton symport reversible, periplasmatic (33HPHACt2rpp)
   3-Hydroxyphenylacetate [periplasm] + proton [periplasm] <=> 3-Hydroxyphenylacetate [cytoplasm] + proton [cytoplasm]

22. 4-Aminobutanoate diffusion extracellular to periplasm (4ABUTtex)
   4-Aminobutanoate [extracellular] <=> 4-Aminobutanoate [periplasm]

23. Transport of 4-Aminobutyrate  via Proton Symport, Reversible, periplasmatic (ABUTt2rpp)
   4-Aminobutanoate [periplasm] + proton [periplasm] <=> 4-Aminobutanoate [cytoplasm] + proton [cytoplasm]

24. (4-hydroxyphenyl)acetaldehyde diffusion extracellular to periplasm (4HOXPACDtex)
   (4-hydroxyphenyl)acetaldehyde [extracellular] <=> (4-hydroxyphenyl)acetaldehyde [periplasm]

25. (4-hydroxyphenyl)acetaldehyde transport in via proton symport reversible, periplasmatic (4HOXPACDt2rpp)
   (4-hydroxyphenyl)acetaldehyde [periplasm] + proton [periplasm] <=> (4-hydroxyphenyl)acetaldehyde [cytoplasm] + proton [cytoplasm]

26. L-arabinitol diffusion extracellular to periplasm (ABTtex)
   L-arabinitol [extracellular] <=> L-arabinitol [periplasm]

27. L-Arabitol Transport in via Proton Symporter, periplasmatic (ABT_Lt2pp)
   L-arabinitol [periplasm] + proton [periplasm] <=> L-arabinitol [cytoplasm] + proton [cytoplasm]

28. acetaldehyde diffusion extracellular to periplasm (ACALDtex)
   Acetaldehyde [extracellular] <=> Acetaldehyde [periplasm]

29. Acetaldehyde Reversible Transport, periplasmatic (ACALDtpp)
   Acetaldehyde [periplasm] <=> Acetaldehyde [cytoplasm]

30. N-acetyl-D-glucosamine diffusion extracellular to periplasm (ACGAMtex)
   N-acetyl-D-glucosamine [extracellular] <=> N-acetyl-D-glucosamine [periplasm]

31. N-Acetyl-D-glucosamine transport via PEP:Pyr PTS, periplasmatic (ACGAptspp)
   N-acetyl-D-glucosamine [periplasm] + Phosphoenolpyruvate [cytoplasm] => N-acetyl-D-glucosamine 6-phosphate(2-) [cytoplasm] + Pyruvate [cytoplasm]

32. (R)-Acetoin diffusion extracellular to periplasm (ACTN_Rtex)
   (R)-Acetoin [extracellular] <=> (R)-Acetoin [periplasm]

33. R acetoin diffusion, periplasmatic (ACTNdiffpp)
   (R)-Acetoin [periplasm] <=> (R)-Acetoin [cytoplasm]

34. acetate diffusion extracellular to periplasm (ACtex)
   Acetate [extracellular] <=> Acetate [periplasm]

35. acetate transporter, periplasmatic (ACtrpp)
   Acetate [periplasm] <=> Acetate [cytoplasm]

36. Adenosine diffusion extracellular to periplasm (ADNtex)
   Adenosine [extracellular] <=> Adenosine [periplasm]

37. Adenosine Transport Cnt3, periplasmatic (ADNCNT3tcpp)
   Adenosine [periplasm] + proton [periplasm] <=> Adenosine [cytoplasm] + proton [cytoplasm]

38. Adenosylcobalamin diffusion extracellular to periplasm (ADOCBLtex)
   Adenosylcobalamin [extracellular] <=> Adenosylcobalamin [periplasm]

39. Adenosylcobalamin transport via ABC system, periplasmatic (ADOCBLabcpp)
   Adenosylcobalamin [periplasm] + ATP [cytoplasm] + Water [cytoplasm] => Adenosylcobalamin [cytoplasm] + ADP [cytoplasm] + proton [cytoplasm] + hydrogenphosphate [cytoplasm]

40. Release of B12 by SIMPle Diffusion, periplasmatic (CBLTDepp)
   Adenosylcobalamin [cytoplasm] => Adenosylcobalamin [periplasm]

41. 2-Oxoglutarate diffusion extracellular to periplasm (AKGtex)
   2-Oxoglutarate [extracellular] <=> 2-Oxoglutarate [periplasm]

42. 2-oxoglutarate reversible transport via symport, periplasmatic (AKGt2rpp)
   2-Oxoglutarate [periplasm] + proton [periplasm] <=> 2-Oxoglutarate [cytoplasm] + proton [cytoplasm]

43. L-alanyl-L-aspartate diffusion extracellular to periplasm (ALAASPtex)
   L-alanyl-L-aspartate [extracellular] <=> L-alanyl-L-aspartate [periplasm]

44. L-alanyl-L-aspartate transport via ABC system, periplasmatic (ALAASPabcpp)
   L-alanyl-L-aspartate [periplasm] + ATP [cytoplasm] + Water [cytoplasm] => ADP [cytoplasm] + L-alanyl-L-aspartate [cytoplasm] + proton [cytoplasm] + hydrogenphosphate [cytoplasm]

45. L-alanyl-L-glutamine diffusion extracellular to periplasm (ALAGLNtex)
   L-alanyl-L-glutamine [extracellular] <=> L-alanyl-L-glutamine [periplasm]

46. L-alanyl-L-glutamine transport via ABC system, periplasmatic (ALAGLNabcpp)
   L-alanyl-L-glutamine [periplasm] + ATP [cytoplasm] + Water [cytoplasm] => ADP [cytoplasm] + L-alanyl-L-glutamine [cytoplasm] + proton [cytoplasm] + hydrogenphosphate [cytoplasm]

47. L-alanyl-L-glutamate diffusion extracellular to periplasm (ALAGLUtex)
   L-alanyl-L-glutamate [extracellular] <=> L-alanyl-L-glutamate [periplasm]

48. L-alanyl-L-glutamate transport via ABC system, periplasmatic (ALAGLUabcpp)
   L-alanyl-L-glutamate [periplasm] + ATP [cytoplasm] + Water [cytoplasm] => ADP [cytoplasm] + L-alanyl-L-glutamate [cytoplasm] + proton [cytoplasm] + hydrogenphosphate [cytoplasm]

49. L-alanylglycine diffusion extracellular to periplasm (ALAGLYtex)
   L-alanylglycine [extracellular] <=> L-alanylglycine [periplasm]

50. L-alanylglycine transport via ABC system, periplasmatic (ALAGLYabcpp)
   L-alanylglycine [periplasm] + ATP [cytoplasm] + Water [cytoplasm] => ADP [cytoplasm] + L-alanylglycine [cytoplasm] + proton [cytoplasm] + hydrogenphosphate [cytoplasm]

51. L-alanyl-L-histidine diffusion extracellular to periplasm (ALAHIStex)
   L-alanyl-L-histidine [extracellular] <=> L-alanyl-L-histidine [periplasm]

52. L-alanyl-L-histidine transport via ABC system, periplasmatic (ALAHISabcpp)
   L-alanyl-L-histidine [periplasm] + ATP [cytoplasm] + Water [cytoplasm] => ADP [cytoplasm] + L-alanyl-L-histidine [cytoplasm] + proton [cytoplasm] + hydrogenphosphate [cytoplasm]

53. L-alanyl-L-leucine diffusion extracellular to periplasm (ALALEUtex)
   L-alanyl-L-leucine [extracellular] <=> L-alanyl-L-leucine [periplasm]

54. L-alanyl-L-leucine transport via ABC system, periplasmatic (ALALEUabcpp)
   L-alanyl-L-leucine [periplasm] + ATP [cytoplasm] + Water [cytoplasm] => ADP [cytoplasm] + L-alanyl-L-leucine [cytoplasm] + proton [cytoplasm] + hydrogenphosphate [cytoplasm]

55. L-alanyl-L-threonine diffusion extracellular to periplasm (ALATHRtex)
   L-alanyl-L-threonine [extracellular] <=> L-alanyl-L-threonine [periplasm]

56. L-alanyl-L-threonine transport via ABC system, periplasmatic (ALATHRabcpp)
   L-alanyl-L-threonine [periplasm] + ATP [cytoplasm] + Water [cytoplasm] => ADP [cytoplasm] + L-alanyl-L-threonine [cytoplasm] + proton [cytoplasm] + hydrogenphosphate [cytoplasm]

57. D-alanine diffusion extracellular to periplasm (ALA_Dtex)
   D-alanine [extracellular] <=> D-alanine [periplasm]

58. D-Alanine Transport via Proton Symport, periplasmatic (DALAt2rpp)
   D-alanine [periplasm] + proton [periplasm] <=> D-alanine [cytoplasm] + proton [cytoplasm]

59. L-alanine diffusion extracellular to periplasm (ALA_Ltex)
   L-alanine [extracellular] <=> L-alanine [periplasm]

60. L-Alanine Reversible Transport via Proton Symport, periplasmatic (ALAt2rpp)
   L-alanine [periplasm] + proton [periplasm] <=> L-alanine [cytoplasm] + proton [cytoplasm]

61. Allantoin diffusion extracellular to periplasm (ALLTNtex)
   Allantoin [extracellular] <=> Allantoin [periplasm]

62. Allatoin transport in via proton symport, periplasmatic (ALLTNt2rpp)
   Allantoin [periplasm] + proton [periplasm] <=> Allantoin [cytoplasm] + proton [cytoplasm]

63. L-arabinose diffusion extracellular to periplasm (ARAB_Ltex)
   L-arabinose [extracellular] <=> L-arabinose [periplasm]

64. L-arabinose transport via ABC system, periplasmatic (ARBabcpp), EC 3.6.3.17
   L-arabinose [periplasm] + ATP [cytoplasm] + Water [cytoplasm] => ADP [cytoplasm] + L-arabinose [cytoplasm] + proton [cytoplasm] + hydrogenphosphate [cytoplasm]

65. Arbutin diffusion extracellular to periplasm (ARBTtex)
   Arbutin [extracellular] <=> Arbutin [periplasm]

66. arbutin transport via PEP:Pyr PTS, periplasmatic (ARBTptspp)
   Arbutin [periplasm] + Phosphoenolpyruvate [cytoplasm] => Arbutin 6-phosphate [cytoplasm] + Pyruvate [cytoplasm]

67. L-arginine diffusion extracellular to periplasm (ARG_Ltex)
   L-arginine [extracellular] <=> L-arginine [periplasm]

68. L-arginine transport via ABC system, periplasmatic (ARGabcpp), EC 3.6.3.21
   L-arginine [periplasm] + ATP [cytoplasm] + Water [cytoplasm] => ADP [cytoplasm] + L-arginine [cytoplasm] + proton [cytoplasm] + hydrogenphosphate [cytoplasm]

69. Y+Lat2 Utilized Transport, periplasmatic (r1667pp)
   L-arginine [periplasm] + Ornithine [cytoplasm] <=> L-arginine [cytoplasm] + Ornithine [periplasm]

70. ornithine transport via ABC system, periplasmatic (ORNabcpp), EC 3.6.3.21
   ATP [cytoplasm] + Water [cytoplasm] + Ornithine [periplasm] => ADP [cytoplasm] + proton [cytoplasm] + Ornithine [cytoplasm] + hydrogenphosphate [cytoplasm]

71. Ornithine diffusion extracellular to periplasm (ORNtex)
   Ornithine [extracellular] <=> Ornithine [periplasm]

72. arsenite diffusion extracellular to periplasm (ASO3tex)
   arsenite [extracellular] <=> arsenite [periplasm]

73. arsenite transport via diffusion, periplasmatic (ASO3tpp)
   arsenite [periplasm] <=> arsenite [cytoplasm]

74. arsenate diffusion extracellular to periplasm (ASO4tex)
   arsenate [extracellular] <=> arsenate [periplasm]

75. Arsenate transport via permease, periplasmatic (ASO4tpp)
   arsenate [periplasm] <=> arsenate [cytoplasm]

76. L-aspartate diffusion extracellular to periplasm (ASP_Ltex)
   L-aspartate [extracellular] <=> L-aspartate [periplasm]

77. L-aspartate transport via ABC system, periplasmatic (ASPabcpp), EC 3.6.3.21
   L-aspartate [periplasm] + ATP [cytoplasm] + Water [cytoplasm] => ADP [cytoplasm] + L-aspartate [cytoplasm] + proton [cytoplasm] + hydrogenphosphate [cytoplasm]

78. Aspartate transport via proton symport (2 H) irreversible, periplasmatic (ASPt2_2ipp)
   L-aspartate [periplasm] + 2 proton [periplasm] => L-aspartate [cytoplasm] + 2 proton [cytoplasm]

79. L-asparate transport via proton symport (3 H), periplasmatic (ASPt2_3pp)
   L-aspartate [periplasm] + 3 proton [periplasm] => L-aspartate [cytoplasm] + 3 proton [cytoplasm]

80. (R)-3-hydroxybutyrate diffusion extracellular to periplasm (BHBtex)
   (R)-3-hydroxybutyrate [extracellular] <=> (R)-3-hydroxybutyrate [periplasm]

81. Transport of (R)-3-hydroxybutanoate [extraorganism-cytosol](passive), periplasmatic (BHBtppp)
   (R)-3-hydroxybutyrate [periplasm] <=> (R)-3-hydroxybutyrate [cytoplasm]

82. R 2 3 Butanediol diffusion extracellular to periplasm (BTD_RRtex)
   R R 2 3 Butanediol [extracellular] <=> R R 2 3 Butanediol [periplasm]

83. R R butanediol transport inout via diffusion reversible, periplasmatic (BTDt1_RRpp)
   R R 2 3 Butanediol [cytoplasm] <=> R R 2 3 Butanediol [periplasm]

84. butanesulfonate diffusion extracellular to periplasm (BUTSO3tex)
   butanesulfonate [extracellular] <=> butanesulfonate [periplasm]

85. butanesulfonate transport via ABC system, periplasmatic (BUTSO3abcpp)
   ATP [cytoplasm] + butanesulfonate [periplasm] + Water [cytoplasm] => ADP [cytoplasm] + butanesulfonate [cytoplasm] + proton [cytoplasm] + hydrogenphosphate [cytoplasm]

86. Benzamide transport via proton symport, periplasm (BZAMt2rpp)
   Benzamide [periplasm] + proton [periplasm] <=> Benzamide [cytoplasm] + proton [cytoplasm]

87. beta-glucuronidase reaction product export Benzoate, periplasmatic (BZtepp)
   benzoate [cytoplasm] => benzoate [periplasm]

88. benzoate diffusion extracellular to periplasm (BZtex)
   benzoate [extracellular] <=> benzoate [periplasm]

89. calcium(2+) diffusion extracellular to periplasm (CA2tex), EC 3.6.3.8
   calcium(2+) [extracellular] <=> calcium(2+) [periplasm]

90. Calcium transport via proton antiport, irreversible, periplasmatic (CAt4ipp)
   calcium(2+) [periplasm] + proton [cytoplasm] => calcium(2+) [cytoplasm] + proton [periplasm]

91. Cob(I)alamin diffusion extracellular to periplasm (CBL1tex)
   Cob(I)alamin [extracellular] <=> Cob(I)alamin [periplasm]

92. Cob(1)alamin transport via ABC system, periplasmatic (CBL1abcpp), EC 3.6.3.33
   ATP [cytoplasm] + Cob(I)alamin [periplasm] + Water [cytoplasm] => ADP [cytoplasm] + Cob(I)alamin [cytoplasm] + proton [cytoplasm] + hydrogenphosphate [cytoplasm]

93. Cobalamin secretion, periplasmatic (CBl1tepp)
   Cob(I)alamin [cytoplasm] => Cob(I)alamin [periplasm]

94. Cob(II)alamin diffusion extracellular to periplasm (CBL2tex)
   Cob(II)alamin [extracellular] <=> Cob(II)alamin [periplasm]

95. Cob(II)alamin transport via ABC system, periplasmatic (CBL2abcpp)
   ATP [cytoplasm] + Cob(II)alamin [periplasm] + Water [cytoplasm] => ADP [cytoplasm] + Cob(II)alamin [cytoplasm] + proton [cytoplasm] + hydrogenphosphate [cytoplasm]

96. cadmium transport out via ABC system, periplasmatic (CD2abc1pp)
   ATP [cytoplasm] + Cadmium [cytoplasm] + Water [cytoplasm] => ADP [cytoplasm] + Cadmium [periplasm] + proton [cytoplasm] + hydrogenphosphate [cytoplasm]

97. Cadmium diffusion extracellular to periplasm (CD2tex)
   Cadmium [extracellular] <=> Cadmium [periplasm]

98. cellobiose diffusion extracellular to periplasm (CELLBtex)
   cellobiose [extracellular] <=> cellobiose [periplasm]

99. cellobiose transport via PEPPyr PTS, periplasmatic (CELBptspp)
   cellobiose [periplasm] + Phosphoenolpyruvate [cytoplasm] => 6-Phospho-beta-D-glucosyl-(1,4)-D-glucose [cytoplasm] + Pyruvate [cytoplasm]

100. L-cysteinylglycine diffusion extracellular to periplasm (CGLYtex)
   L-cysteinylglycine [extracellular] <=> L-cysteinylglycine [periplasm]

101. L-cysteinylglycine transport via ABC system, periplasmatic (CGLYabcpp)
   ATP [cytoplasm] + L-cysteinylglycine [periplasm] + Water [cytoplasm] => ADP [cytoplasm] + L-cysteinylglycine [cytoplasm] + proton [cytoplasm] + hydrogenphosphate [cytoplasm]

102. Choline diffusion extracellular to periplasm (CHOLtex)
   Choline [extracellular] <=> Choline [periplasm]

103. choline transport via proton symport, reversible, periplasmatic (CHLt2rpp)
   Choline [periplasm] + proton [periplasm] <=> Choline [cytoplasm] + proton [cytoplasm]

104. Citrate diffusion extracellular to periplasm (CITtex)
   Citrate [extracellular] <=> Citrate [periplasm]

105. citrate transport in via proton symport, periplasmatic (CITt2pp)
   Citrate [periplasm] + proton [periplasm] => Citrate [cytoplasm] + proton [cytoplasm]

106. iron (III) dicitrate transport via ABC system, periplasmatic (FEDCabcpp)
   ATP [cytoplasm] + 2 Citrate [periplasm] + Fe3+ [periplasm] + Water [cytoplasm] => ADP [cytoplasm] + 2 Citrate [cytoplasm] + Fe3+ [cytoplasm] + proton [cytoplasm] + hydrogenphosphate [cytoplasm]

107. Chloride diffusion extracellular to periplasm (CLtex)
   Chloride [extracellular] <=> Chloride [periplasm]

108. Major Facilitator(MFS) TCDB:2.A.1.14.6, periplasmatic (r2137pp)
   Chloride [periplasm] <=> Chloride [cytoplasm]

109. carbon dioxide diffusion extracellular to periplasm (CO2tex)
   Carbon dioxide [extracellular] <=> Carbon dioxide [periplasm]

110. CO2 Transporter via Diffusion, periplasmatic (CO2tpp)
   Carbon dioxide [periplasm] <=> Carbon dioxide [cytoplasm]

111. Co2+ diffusion extracellular to periplasm (COBALT2tex)
   Co2+ [extracellular] <=> Co2+ [periplasm]

112. cobalt transport in/out via permease (no H+), periplasmatic (COBALTt5pp)
   Co2+ [cytoplasm] <=> Co2+ [periplasm]

113. cytosine diffusion extracellular to periplasm (CSNtex)
   cytosine [extracellular] <=> cytosine [periplasm]

114. cytosine transport in via proton symport, periplasmatic (CSNt2pp)
   cytosine [periplasm] + proton [periplasm] => cytosine [cytoplasm] + proton [cytoplasm]

115. Cu2+ diffusion extracellular to periplasm (CU2tex)
   Cu2+ [extracellular] <=> Cu2+ [periplasm]

116. Copper transport via ABC system, periplasmatic (Cuabcpp)
   ATP [cytoplasm] + Cu2+ [periplasm] + Water [cytoplasm] => ADP [cytoplasm] + Cu2+ [cytoplasm] + proton [cytoplasm] + hydrogenphosphate [cytoplasm]

117. Copper export via ATPase, periplasmatic (Cut1pp)
   ATP [cytoplasm] + Cu2+ [cytoplasm] + Water [cytoplasm] => ADP [cytoplasm] + Cu2+ [periplasm] + proton [cytoplasm] + hydrogenphosphate [cytoplasm]

118. Cytidine diffusion extracellular to periplasm (CYTDtex)
   Cytidine [extracellular] <=> Cytidine [periplasm]

119. Cytidine Transport in via Proton Symport, Reversible, periplasmatic (CYTDt2rpp)
   Cytidine [periplasm] + proton [periplasm] <=> Cytidine [cytoplasm] + proton [cytoplasm]

120. diacetyl transport out via proton antiport, periplasmatic (DACTt3pp)
   Diacetyl [cytoplasm] + proton [periplasm] => Diacetyl [periplasm] + proton [cytoplasm]

121. Diacetyl diffusion extracellular to periplasm (DIACTtex)
   Diacetyl [extracellular] <=> Diacetyl [periplasm]

122. 2-deoxyadenosine diffusion extracellular to periplasm (DAD_2tex)
   2-deoxyadenosine [extracellular] <=> 2-deoxyadenosine [periplasm]

123. deoxyadenosine transport in via proton symport reversible, periplasmatic (DADNt2rpp)
   2-deoxyadenosine [periplasm] + proton [periplasm] <=> 2-deoxyadenosine [cytoplasm] + proton [cytoplasm]

124. Deoxycytidine diffusion extracellular to periplasm (DCYTtex)
   Deoxycytidine [extracellular] <=> Deoxycytidine [periplasm]

125. deoxycytidine transport in via proton symport reversible, periplasmatic (DCYTt2rpp)
   Deoxycytidine [periplasm] + proton [periplasm] <=> Deoxycytidine [cytoplasm] + proton [cytoplasm]

126. Deoxyguanosine diffusion extracellular to periplasm (DGSNtex)
   Deoxyguanosine [extracellular] <=> Deoxyguanosine [periplasm]

127. deoxyguanosine transport in via proton symport, periplasmatic (DGSNt2pp)
   Deoxyguanosine [periplasm] + proton [periplasm] => Deoxyguanosine [cytoplasm] + proton [cytoplasm]

128. 2,3-dihydroxicinnamic acid diffusion extracellular to periplasm (DHCINNMtex)
   2,3-dihydroxicinnamic acid [extracellular] <=> 2,3-dihydroxicinnamic acid [periplasm]

129. 2,3-dihydroxicinnamic acid transport in via proton symport reversible, periplasmatic (DHCINNMt2rpp)
   2,3-dihydroxicinnamic acid [periplasm] + proton [periplasm] <=> 2,3-dihydroxicinnamic acid [cytoplasm] + proton [cytoplasm]

130. 3-(2,3-Dihydroxyphenyl)propanoate diffusion extracellular to periplasm (DHPPPNtex)
   3-(2,3-Dihydroxyphenyl)propanoate [extracellular] <=> 3-(2,3-Dihydroxyphenyl)propanoate [periplasm]

131. 3-(2,3-Dihydroxyphenyl)propanoate transport in via proton symport reversible, periplasmatic (DHPPPNt2rpp)
   3-(2,3-Dihydroxyphenyl)propanoate [periplasm] + proton [periplasm] <=> 3-(2,3-Dihydroxyphenyl)propanoate [cytoplasm] + proton [cytoplasm]

132. Deoxyinosine diffusion extracellular to periplasm (DINtex)
   Deoxyinosine [extracellular] <=> Deoxyinosine [periplasm]

133. deoxyinosine transport in via proton symport, periplasmatic (DINSt2pp)
   Deoxyinosine [periplasm] + proton [periplasm] => Deoxyinosine [cytoplasm] + proton [cytoplasm]

134. 2-deoxy-D-ribose diffusion extracellular to periplasm (DRIBtex)
   2-deoxy-D-ribose [extracellular] <=> 2-deoxy-D-ribose [periplasm]

135. Deoxyribose transport via ABC system, periplasmatic (DRIBabcpp)
   ATP [cytoplasm] + 2-deoxy-D-ribose [periplasm] + Water [cytoplasm] => ADP [cytoplasm] + 2-deoxy-D-ribose [cytoplasm] + proton [cytoplasm] + hydrogenphosphate [cytoplasm]

136. Deoxyuridine diffusion extracellular to periplasm (DURItex)
   Deoxyuridine [extracellular] <=> Deoxyuridine [periplasm]

137. deoxyuridine transport in via proton symport, periplasmatic (DURIt2pp)
   Deoxyuridine [periplasm] + proton [periplasm] => Deoxyuridine [cytoplasm] + proton [cytoplasm]

138. etha[c] diffusion extracellular to periplasm (ETHAtex)
   Ethanolamine [extracellular] <=> Ethanolamine [periplasm]

139. Ethanolamine transport in via proton symport, periplasmatic (ETHAt2pp)
   Ethanolamine [periplasm] + proton [periplasm] => Ethanolamine [cytoplasm] + proton [cytoplasm]

140. ethanesulfonate diffusion extracellular to periplasm (ETHSO3tex)
   ethanesulfonate [extracellular] <=> ethanesulfonate [periplasm]

141. ethanesulfonate transport via ABC system, periplasmatic (ETHSO3abcpp)
   ATP [cytoplasm] + ethanesulfonate [periplasm] + Water [cytoplasm] => ADP [cytoplasm] + ethanesulfonate [cytoplasm] + proton [cytoplasm] + hydrogenphosphate [cytoplasm]

142. ethanol diffusion extracellular to periplasm (ETOHtex)
   Ethanol [extracellular] <=> Ethanol [periplasm]

143. ethanol reversible transport via proton symport, periplasmatic (ETOHt2rpp)
   Ethanol [periplasm] + proton [periplasm] <=> Ethanol [cytoplasm] + proton [cytoplasm]

144. formaldehyde diffusion extracellular to periplasm (FALDtex)
   formaldehyde [extracellular] <=> formaldehyde [periplasm]

145. Free Diffusion, periplasmatic (r1421pp)
   formaldehyde [periplasm] <=> formaldehyde [cytoplasm]

146. Fe2+ diffusion extracellular to periplasm (FE2tex)
   Fe2+ [extracellular] <=> Fe2+ [periplasm]

147. iron (II) transport via ABC system, periplasmatic (FE2abcpp)
   ATP [cytoplasm] + Fe2+ [periplasm] + Water [cytoplasm] => ADP [cytoplasm] + Fe2+ [cytoplasm] + proton [cytoplasm] + hydrogenphosphate [cytoplasm]

148. Fe3+ diffusion extracellular to periplasm (FE3tex)
   Fe3+ [extracellular] <=> Fe3+ [periplasm]

149. iron (III) transport via ABC system, periplasmatic (FE3abcpp), EC 3.6.3.30
   ATP [cytoplasm] + Fe3+ [periplasm] + Water [cytoplasm] => ADP [cytoplasm] + Fe3+ [cytoplasm] + proton [cytoplasm] + hydrogenphosphate [cytoplasm]

150. iron III transport, periplasmatic (FE3t4pp)
   Fe3+ [periplasm] => Fe3+ [cytoplasm]

151. Ferrichrome diffusion extracellular to periplasm (FECRMtex)
   Ferrichrome [extracellular] <=> Ferrichrome [periplasm]

152. Ferrichrome transport via ABC module, periplasmatic (FECRMabcpp), EC 3.6.3.34
   ATP [cytoplasm] + Ferrichrome [periplasm] + Water [cytoplasm] => ADP [cytoplasm] + Ferrichrome [cytoplasm] + proton [cytoplasm] + hydrogenphosphate [cytoplasm]

153. Formate diffusion extracellular to periplasm (FORtex)
   Formate [extracellular] <=> Formate [periplasm]

154. formate transport in via proton symport, periplasmatic (FORt2rpp)
   Formate [periplasm] + proton [periplasm] <=> Formate [cytoplasm] + proton [cytoplasm]

155. D-Fructose diffusion extracellular to periplasm (FRUtex)
   D-Fructose [extracellular] <=> D-Fructose [periplasm]

156. D-fructose transport via PEP:Pyr PTS, periplasmatic (FRUptspp)
   D-Fructose [periplasm] + Phosphoenolpyruvate [cytoplasm] => D-Fructose 1-phosphate [cytoplasm] + Pyruvate [cytoplasm]

157. Transport of D-Fructose via Uniport, periplasmatic (FRUt1rpp)
   D-Fructose [periplasm] <=> D-Fructose [cytoplasm]

158. L-Fucose 1-phosphate diffusion extracellular to periplasm (FUC1P_Ltex)
   L-Fucose 1-phosphate [extracellular] <=> L-Fucose 1-phosphate [periplasm]

159. Fucose 1-phosphate transport via phosphate antiport, periplasmatic (F1PPtpp)
   L-Fucose 1-phosphate [periplasm] + 2 hydrogenphosphate [cytoplasm] <=> L-Fucose 1-phosphate [cytoplasm] + 2 hydrogenphosphate [periplasm]

160. L-fucose diffusion extracellular to periplasm (FUC_Ltex)
   L-fucose [extracellular] <=> L-fucose [periplasm]

161. L-fucose transport via proton symport (2 per proton), periplasmatic (FUCt2_1pp)
   2 L-fucose [periplasm] + proton [periplasm] <=> 2 L-fucose [cytoplasm] + proton [cytoplasm]

162. Fumarate diffusion extracellular to periplasm (FUMtex)
   Fumarate [extracellular] <=> Fumarate [periplasm]

163. Fumarate transport via proton symport (2 H), periplasmatic (FUMt2_2pp)
   Fumarate [periplasm] + 2 proton [periplasm] => Fumarate [cytoplasm] + 2 proton [cytoplasm]

164. Fumarate transport via diffusion, periplasmatic (FUMtpp)
   Fumarate [cytoplasm] <=> Fumarate [periplasm]

165. D-Glucose 6-phosphate diffusion extracellular to periplasm (G6Ptex)
   D-Glucose 6-phosphate [extracellular] <=> D-Glucose 6-phosphate [periplasm]

166. Glucose-6-phosphate transport via phosphate antiport, periplasmatic (G6Pt6_2pp)
   D-Glucose 6-phosphate [periplasm] + 2 hydrogenphosphate [cytoplasm] => D-Glucose 6-phosphate [cytoplasm] + 2 hydrogenphosphate [periplasm]

167. D-Galactonate diffusion extracellular to periplasm (GALCTN_Dtex)
   D-Galactonate [extracellular] <=> D-Galactonate [periplasm]

168. D-galactonate transport via proton symport, reversible, periplasmatic (GALCTNt2rpp)
   D-Galactonate [periplasm] + proton [periplasm] <=> D-Galactonate [cytoplasm] + proton [cytoplasm]

169. D-Galactarate diffusion extracellular to periplasm (GALCT_Dtex)
   D-Galactarate [extracellular] <=> D-Galactarate [periplasm]

170. galactarate transport in via proton symport, periplasmatic (GALACtpp)
   D-Galactarate [periplasm] + proton [periplasm] <=> D-Galactarate [cytoplasm] + proton [cytoplasm]

171. galactitol diffusion extracellular to periplasm (GALTtex)
   galactitol [extracellular] <=> galactitol [periplasm]

172. Galactitol transport via PEP:Pyr PTS, periplasmatic (GALTptspp)
   galactitol [periplasm] + Phosphoenolpyruvate [cytoplasm] => Galactitol 1-phosphate [cytoplasm] + Pyruvate [cytoplasm]

173. galacturonate transport in via proton symport, periplasmatic (GALURt2rpp)
   D-Galacturonate [cytoplasm] + proton [cytoplasm] <=> D-Galacturonate [periplasm] + proton [periplasm]

174. D-Galacturonate diffusion extracellular to periplasm (GALURtex)
   D-Galacturonate [extracellular] <=> D-Galacturonate [periplasm]

175. D-Galactose diffusion extracellular to periplasm (GALtex)
   D-Galactose [extracellular] <=> D-Galactose [periplasm]

176. D-galactose transport via ABC system, periplasmatic (GALabcpp), EC 3.6.3.17
   ATP [cytoplasm] + D-Galactose [periplasm] + Water [cytoplasm] => ADP [cytoplasm] + D-Galactose [cytoplasm] + proton [cytoplasm] + hydrogenphosphate [cytoplasm]

177. D-Galactose Transport via Proton Symport, periplasmatic (GALt2_2pp)
   D-Galactose [periplasm] + 2 proton [periplasm] <=> D-Galactose [cytoplasm] + 2 proton [cytoplasm]

178. D-Glucosamine diffusion extracellular to periplasm (GAMtex)
   D-Glucosamine [extracellular] <=> D-Glucosamine [periplasm]

179. D-glucosamine transport via PEP:Pyr PTS, periplasmatic (GAMptspp)
   D-Glucosamine [periplasm] + Phosphoenolpyruvate [cytoplasm] => D-Glucosamine 6-phosphate [cytoplasm] + Pyruvate [cytoplasm]

180. glycolaldehyde diffusion extracellular to periplasm (GCALDtex)
   glycolaldehyde [extracellular] <=> glycolaldehyde [periplasm]

181. Glycoaldehydye reversible transport, periplasmatic (GCALDtpp)
   glycolaldehyde [periplasm] <=> glycolaldehyde [cytoplasm]

182. D-gluconate diffusion extracellular to periplasm (GLCNtex)
   D-gluconate [extracellular] <=> D-gluconate [periplasm]

183. D-gluconate transport via proton symport, reversible, periplasmatic (GLCNt2rpp)
   D-gluconate [periplasm] + proton [periplasm] <=> D-gluconate [cytoplasm] + proton [cytoplasm]

184. D-glucarate(2-) diffusion extracellular to periplasm (GLCRtex)
   D-glucarate(2-) [extracellular] <=> D-glucarate(2-) [periplasm]

185. glucarate transport in via proton symport, periplasmatic (GLCRt2pp)
   D-glucarate(2-) [periplasm] + proton [periplasm] <=> D-glucarate(2-) [cytoplasm] + proton [cytoplasm]

186. D-glucuronate diffusion extracellular to periplasm (GLCURtex)
   D-glucuronate [extracellular] <=> D-glucuronate [periplasm]

187. glucuronate transport in via proton symport, periplasmatic (GLCURt2rpp)
   D-glucuronate [periplasm] + proton [periplasm] <=> D-glucuronate [cytoplasm] + proton [cytoplasm]

188. D-glucose diffusion extracellular to periplasm (GLC_Dtex)
   D-glucose [extracellular] <=> D-glucose [periplasm]

189. D-glucose transport via ABC system, periplasmatic (GLCabcpp), EC 3.6.3.17
   ATP [cytoplasm] + D-glucose [periplasm] + Water [cytoplasm] => ADP [cytoplasm] + D-glucose [cytoplasm] + proton [cytoplasm] + hydrogenphosphate [cytoplasm]

190. D-glucose transport via PEP:Pyr PTS, periplasmatic (GLCptspp)
   D-glucose [periplasm] + Phosphoenolpyruvate [cytoplasm] => D-Glucose 6-phosphate [cytoplasm] + Pyruvate [cytoplasm]

191. L-glutamine diffusion extracellular to periplasm (GLN_Ltex)
   L-glutamine [extracellular] <=> L-glutamine [periplasm]

192. L-glutamine transport via ABC system, periplasmatic (GLNabcpp), EC 3.6.3.21
   ATP [cytoplasm] + L-glutamine [periplasm] + Water [cytoplasm] => ADP [cytoplasm] + L-glutamine [cytoplasm] + proton [cytoplasm] + hydrogenphosphate [cytoplasm]

193. L-glutamate diffusion extracellular to periplasm (GLU_Ltex)
   L-glutamate [extracellular] <=> L-glutamate [periplasm]

194. L-glutamate transport via ABC system, periplasmatic (GLUabcpp), EC 3.6.3.21
   ATP [cytoplasm] + L-glutamate [periplasm] + Water [cytoplasm] => ADP [cytoplasm] + L-glutamate [cytoplasm] + proton [cytoplasm] + hydrogenphosphate [cytoplasm]

195. L-glutamate transport via proton symport, reversible, periplasmatic (GLUt2rpp)
   L-glutamate [periplasm] + proton [periplasm] <=> L-glutamate [cytoplasm] + proton [cytoplasm]

196. Major Facilitator (Mfs) Tcdb:2.A.18.6.3, periplasmatic (r1144pp)
   L-glutamate [periplasm] + Sodium [periplasm] => L-glutamate [cytoplasm] + Sodium [cytoplasm]

197. Glycyl-L-asparagine diffusion extracellular to periplasm (GLYASNtex)
   Glycyl-L-asparagine [extracellular] <=> Glycyl-L-asparagine [periplasm]

198. Glycyl-L-asparagine transport via ABC system, periplasmatic (GLYASNabcpp)
   ATP [cytoplasm] + Glycyl-L-asparagine [periplasm] + Water [cytoplasm] => ADP [cytoplasm] + Glycyl-L-asparagine [cytoplasm] + proton [cytoplasm] + hydrogenphosphate [cytoplasm]

199. Glycyl-L-aspartate diffusion extracellular to periplasm (GLYASPtex)
   Glycyl-L-aspartate [extracellular] <=> Glycyl-L-aspartate [periplasm]

200. Glycyl-L-aspartate transport via ABC system, periplasmatic (GLYASPabcpp)
   ATP [cytoplasm] + Glycyl-L-aspartate [periplasm] + Water [cytoplasm] => ADP [cytoplasm] + Glycyl-L-aspartate [cytoplasm] + proton [cytoplasm] + hydrogenphosphate [cytoplasm]

201. glycine betaine diffusion extracellular to periplasm (GLYBtex)
   glycine betaine [extracellular] <=> glycine betaine [periplasm]

202. Glycine betaine transport via ABC system, periplasmatic (GLYBabcpp)
   ATP [cytoplasm] + glycine betaine [periplasm] + Water [cytoplasm] => ADP [cytoplasm] + glycine betaine [cytoplasm] + proton [cytoplasm] + hydrogenphosphate [cytoplasm]

203. Glycine betaine transport via proton symport, reversible, periplasmatic (GLYBt2rpp)
   glycine betaine [periplasm] + proton [periplasm] <=> glycine betaine [cytoplasm] + proton [cytoplasm]

204. Glycerol 3-phosphate diffusion extracellular to periplasm (GLYC3Ptex)
   Glycerol 3-phosphate [extracellular] <=> Glycerol 3-phosphate [periplasm]

205. sn-Glycerol 3-phosphate transport via ABC system, periplasmatic (GLYC3Pabcpp), EC 3.6.3.20
   ATP [cytoplasm] + Glycerol 3-phosphate [periplasm] + Water [cytoplasm] => ADP [cytoplasm] + Glycerol 3-phosphate [cytoplasm] + proton [cytoplasm] + hydrogenphosphate [cytoplasm]

206. glycerol-3-phosphate transport in via proton symport irreversible, periplasmatic (GLYC3Ptipp)
   Glycerol 3-phosphate [periplasm] + proton [periplasm] => Glycerol 3-phosphate [cytoplasm] + proton [cytoplasm]

207. Gly-Cys diffusion extracellular to periplasm (GLYCYStex)
   Gly-Cys [extracellular] <=> Gly-Cys [periplasm]

208. Gly-Cys ABC transporter, periplasmatic (GLYCYSabcpp)
   ATP [cytoplasm] + Gly-Cys [periplasm] + Water [cytoplasm] => ADP [cytoplasm] + Gly-Cys [cytoplasm] + proton [cytoplasm] + hydrogenphosphate [cytoplasm]

209. Glycerol diffusion extracellular to periplasm (GLYCtex)
   Glycerol [extracellular] <=> Glycerol [periplasm]

210. Glycerol Transport via Channel, periplasmatic (GLYCtpp)
   Glycerol [cytoplasm] <=> Glycerol [periplasm]

211. Glycyl-L-glutamine diffusion extracellular to periplasm (GLYGLNtex)
   Glycyl-L-glutamine [extracellular] <=> Glycyl-L-glutamine [periplasm]

212. Glycyl-L-glutamine transport via ABC system, periplasmatic (GLYGLNabcpp)
   ATP [cytoplasm] + Glycyl-L-glutamine [periplasm] + Water [cytoplasm] => ADP [cytoplasm] + Glycyl-L-glutamine [cytoplasm] + proton [cytoplasm] + hydrogenphosphate [cytoplasm]

213. Glycyl-L-glutamate diffusion extracellular to periplasm (GLYGLUtex)
   Glycyl-L-glutamate [extracellular] <=> Glycyl-L-glutamate [periplasm]

214. Glycyl-L-glutamate transport via ABC system, periplasmatic (GLYGLUabcpp)
   ATP [cytoplasm] + Glycyl-L-glutamate [periplasm] + Water [cytoplasm] => ADP [cytoplasm] + Glycyl-L-glutamate [cytoplasm] + proton [cytoplasm] + hydrogenphosphate [cytoplasm]

215. Glycylleucine diffusion extracellular to periplasm (GLYLEUtex)
   Glycylleucine [extracellular] <=> Glycylleucine [periplasm]

216. Transport of Glycylleucine by the Apical Pept1 Amino Acid Transporters, periplasmatic (GLYLEUPEPT1tcpp)
   Glycylleucine [periplasm] + proton [periplasm] => Glycylleucine [cytoplasm] + proton [cytoplasm]

217. Glycyl-L-methionine diffusion extracellular to periplasm (GLYMETtex)
   Glycyl-L-methionine [extracellular] <=> Glycyl-L-methionine [periplasm]

218. Glycyl-L-methionine transport via ABC system, periplasmatic (GLYMETabcpp)
   ATP [cytoplasm] + Glycyl-L-methionine [periplasm] + Water [cytoplasm] => ADP [cytoplasm] + Glycyl-L-methionine [cytoplasm] + proton [cytoplasm] + hydrogenphosphate [cytoplasm]

219. Glycylphenylalanine diffusion extracellular to periplasm (GLYPHEtex)
   Glycylphenylalanine [extracellular] <=> Glycylphenylalanine [periplasm]

220. Glycyl-L-phenylalanine transport via ABC system, periplasmatic (GLYPHEabcpp)
   ATP [cytoplasm] + Glycylphenylalanine [periplasm] + Water [cytoplasm] => ADP [cytoplasm] + Glycylphenylalanine [cytoplasm] + proton [cytoplasm] + hydrogenphosphate [cytoplasm]